Organism: Coffea canephora
Source: MapMan bin assignment (PLAZA 5.0)

Genes assigned to this bin (2):
- Cc11_g07690
- Cc06_g13030

MapMan bin: External stimuli response > light > UV-A/blue light > zeitlupe-mediated photoperception > substrate adaptor of SCF E3 ubiquitin ligase complex (ADO)
Identifier: 26.1.2.3.1
Parent bin: External stimuli response > light > UV-A/blue light > zeitlupe-mediated photoperception
